Organism: Thermovirga lienii DSM 17291. Proteins placed by automatic annotation (unreviewed entries).

Sub-pathway: deamido-NAD(+) from nicotinate D-ribonucleotide
Step 1 of 1: nicotinate-nucleotide adenylyltransferase (EC 2.7.7.18). Genes: nadD (Tlie_1001, G7VA34)
  nicotinate beta-D-ribonucleotide + ATP + H(+) = deamido-NAD(+) + diphosphate [RHEA:22860]

Sub-pathway: NAD(+) from deamido-NAD(+) (ammonia route)
Step 1 of 1: NAD(+) synthase (EC 6.3.1.5). Genes: nadE (Tlie_1035, G7VA68)
  deamido-NAD(+) + NH4(+) + ATP = AMP + diphosphate + NAD(+) + H(+) [RHEA:21188]

Sub-pathway: quinolinate from L-kynurenine
Step 2 of 3: kynureninase (EC 3.7.1.3). Genes: kynU (Tlie_0145, G7V5Y6)
  L-kynurenine + H2O = anthranilate + L-alanine + H(+) [RHEA:16813]
  3-hydroxy-L-kynurenine + H2O = 3-hydroxyanthranilate + L-alanine + H(+) [RHEA:25143]

Pathway: NAD(+) biosynthesis (cofactor biosynthesis) in Thermovirga lienii DSM 17291.
